A KEGG organism pathway
Organism: Spirosoma foliorum (Prokaryotes > Bacteria > Bacteroidota > Spirosoma)
Derived from the reference map by orthology, which does not show that the pathway is active here.

## Genes
H3H32_34285: phytanoyl-CoA dioxygenase family protein [K00477; EC 1.14.11.18]
H3H32_26100: AMP-binding protein [K01897; EC 6.2.1.3]
H3H32_32795: AMP-binding protein [K01897; EC 6.2.1.3]
H3H32_27490: NADP-dependent isocitrate dehydrogenase [K00031; EC 1.1.1.42]
H3H32_19735: hydroxymethylglutaryl-CoA lyase [K01640; EC 4.1.3.4]
H3H32_08490: catalase [K03781; EC 1.11.1.6]
H3H32_14510: superoxide dismutase [K04564; EC 1.15.1.1]
H3H32_31675: superoxide dismutase [K04564; EC 1.15.1.1]

This pathway is Peroxisome - Spirosoma foliorum.
KEGG pathway sfol04146
Class: Cellular Processes > Transport and catabolism
